# Vesicle trafficking > Golgi-ER retrograde trafficking > vesicle tethering > DSL1 tethering complex > component MIP1

Organism: Punica granatum
Source: MapMan bin assignment (PLAZA 5.0)

Genes assigned to this bin (1):
- PGR042G3679

Identifier: 22.2.3.2.2
Parent bin: Vesicle trafficking > Golgi-ER retrograde trafficking > vesicle tethering > DSL1 tethering complex
